# GRMZM2G015281 targets (part 1 of 2)

Organism: Zea mays
Source: PlantRegMap
Method: promoter scan with the factor's binding motif, no further support

Genes with the motif in their promoter (2659):
AC149475.2_FG005, AC149828.2_FG005, AC149829.2_FG004, AC159612.1_FG007, AC177899.2_FG012, AC177920.3_FG008, AC182627.2_FG003, AC183372.4_FG006, AC183514.3_FG006, AC183817.2_FG002, AC183950.2_FG005, AC184764.3_FG003, AC184771.4_FG003, AC185108.3_FG011, AC185130.2_FG004, AC185252.4_FG002, AC185487.4_FG001, AC185587.3_FG003, AC185611.3_FG001, AC185628.3_FG010, AC186195.4_FG001, AC186284.3_FG007, AC186408.5_FG005, AC186412.4_FG011, AC186424.4_FG009,
AC186524.3_FG006, AC186613.4_FG003, AC186619.3_FG001, AC186647.3_FG001, AC186656.4_FG004, AC186684.4_FG001, AC187056.3_FG002, AC187088.3_FG002, AC187099.5_FG005, AC187560.5_FG003, AC187567.4_FG004, AC187870.3_FG002, AC188722.3_FG002, AC189792.3_FG005, AC189795.3_FG001, AC190496.1_FG002, AC190544.2_FG004, AC190587.3_FG005, AC190609.3_FG002, AC190609.3_FG003, AC190623.3_FG001, AC190634.1_FG005, AC190643.4_FG011, AC190652.3_FG001, AC190701.3_FG001,
AC190832.2_FG003, AC190922.3_FG007, AC190985.3_FG006, AC191107.4_FG001, AC191264.3_FG002, AC191735.3_FG009, AC192368.3_FG009, AC192608.3_FG004, AC193499.3_FG007, AC194008.3_FG007, AC194022.3_FG014, AC194072.3_FG005, AC194341.4_FG002, AC194592.2_FG001, AC194863.3_FG006, AC195135.3_FG002, AC195154.3_FG004, AC195235.3_FG003, AC195331.3_FG008, AC195342.3_FG002, AC195348.3_FG004, AC195957.3_FG003, AC196025.3_FG002, AC196025.3_FG008, AC196025.3_FG010,
AC196025.3_FG012, AC196066.3_FG003, AC196156.3_FG003, AC196278.2_FG005, AC196395.3_FG001, AC196475.3_FG004, AC196489.3_FG002, AC196726.2_FG001, AC197029.3_FG001, AC197041.3_FG001, AC197124.3_FG004, AC197230.3_FG001, AC197246.3_FG001, AC197545.3_FG002, AC197699.3_FG003, AC197705.4_FG006, AC198229.4_FG002, AC198357.3_FG002, AC198506.3_FG001, AC198597.4_FG001, AC198605.3_FG005, AC198725.4_FG007, AC198773.3_FG003, AC198787.3_FG009, AC198871.3_FG002,
AC199005.2_FG003, AC199379.4_FG008, AC200225.5_FG001, AC200298.4_FG001, AC200725.4_FG003, AC201798.4_FG005, AC202069.3_FG002, AC202073.4_FG001, AC202076.3_FG009, AC202129.3_FG001, AC202187.4_FG003, AC202384.4_FG009, AC202396.4_FG010, AC202432.3_FG006, AC202561.3_FG007, AC202567.4_FG004, AC202900.3_FG001, AC203365.3_FG004, AC203382.3_FG005, AC203394.3_FG004, AC203535.4_FG001, AC203535.4_FG002, AC203761.3_FG002, AC203777.3_FG001, AC203831.3_FG002,
AC203909.3_FG006, AC203966.5_FG006, AC203972.3_FG003, AC203989.4_FG001, AC204007.3_FG008, AC204060.3_FG010, AC204254.3_FG001, AC204325.3_FG003, AC204437.3_FG004, AC204519.3_FG003, AC204573.3_FG015, AC204763.2_FG001, AC205012.3_FG002, AC205122.4_FG007, AC205154.3_FG005, AC205250.3_FG004, AC205320.3_FG004, AC205331.3_FG004, AC205376.4_FG003, AC205532.3_FG001, AC205591.4_FG006, AC205664.3_FG001, AC205703.4_FG001, AC205712.3_FG003, AC206166.3_FG002,
AC206168.2_FG003, AC206349.2_FG002, AC206503.3_FG001, AC206611.3_FG003, AC206634.3_FG004, AC206638.3_FG015, AC206698.2_FG002, AC206788.3_FG015, AC206952.3_FG001, AC206968.3_FG001, AC206968.3_FG003, AC207309.3_FG007, AC207732.3_FG010, AC207733.3_FG007, AC207767.2_FG001, AC207814.3_FG002, AC207814.3_FG003, AC208221.3_FG002, AC208423.3_FG002, AC208577.3_FG005, AC208641.3_FG009, AC208680.3_FG001, AC208916.3_FG003, AC209073.3_FG002, AC209169.3_FG007,
AC209257.4_FG006, AC209737.3_FG006, AC209811.3_FG001, AC209819.3_FG008, AC209852.3_FG004, AC210003.2_FG015, AC210013.4_FG005, AC210013.4_FG009, AC210169.3_FG002, AC210189.3_FG003, AC210199.4_FG003, AC210204.3_FG002, AC210211.3_FG006, AC210595.3_FG004, AC210834.4_FG009, AC210834.4_FG012, AC210976.4_FG017, AC211253.3_FG002, AC211261.3_FG017, AC211325.4_FG003, AC211471.3_FG002, AC211577.3_FG002, AC211749.4_FG007, AC211972.4_FG003, AC212068.4_FG005,
AC212156.4_FG008, AC212244.4_FG004, AC212323.4_FG007, AC212394.4_FG010, AC212454.4_FG002, AC212570.3_FG006, AC212574.4_FG002, AC212581.3_FG009, AC212835.3_FG001, AC213350.3_FG005, AC213463.3_FG002, AC213654.3_FG005, AC213654.3_FG006, AC214139.3_FG008, AC214287.3_FG005, AC214448.3_FG007, AC214451.3_FG005, AC214484.3_FG003, AC214502.2_FG009, AC214503.3_FG004, AC214507.3_FG001, AC214524.3_FG002, AC214635.3_FG005, AC214635.3_FG006, AC214641.2_FG002,
AC214744.3_FG004, AC214771.3_FG002, AC214771.3_FG003, AC214817.3_FG007, AC215178.3_FG002, AC215607.3_FG004, AC215811.3_FG003, AC215871.3_FG002, AC216247.3_FG001, AC216251.3_FG001, AC216815.3_FG004, AC217050.4_FG001, AC217121.3_FG007, AC217264.3_FG002, AC217374.3_FG001, AC217401.3_FG002, AC217560.3_FG001, AC217843.3_FG001, AC217887.3_FG003, AC217947.4_FG002, AC218005.3_FG003, AC218457.2_FG008, AC219022.3_FG004, AC219035.2_FG006, AC219061.2_FG007,
AC219108.3_FG001, AC220954.3_FG005, AC220970.4_FG002, AC225147.4_FG002, AC225345.3_FG009, AC225354.2_FG004, AC225555.3_FG005, AC226227.2_FG004, AC226368.2_FG006, AC230011.2_FG001, AC230013.2_FG002, AC230023.2_FG002, AC230023.2_FG003, AC230023.2_FG004, AC230023.2_FG006, AC231745.1_FG004, AC233785.2_FG005, AC233850.1_FG001, AC233853.1_FG003, AC233864.1_FG002, AC233870.1_FG004, AC233899.1_FG002, AC233922.1_FG005, AC233922.1_FG008, AC233946.1_FG004,
AC233949.1_FG004, AC233952.1_FG006, AC233953.1_FG004, AC233966.1_FG003, AC233979.1_FG008, AC234154.1_FG008, AC234160.1_FG003, AC234165.1_FG002, AC234185.1_FG004, AC234187.1_FG003, AC234201.1_FG003, AC234202.1_FG005, AC234203.1_FG004, AC234513.1_FG005, AC234520.1_FG003, AC234520.1_FG005, AC234522.1_FG005, AC234575.1_FG003, AC235544.1_FG006, AF546187.1_FG010, an1, csu861, DAO, fea3, GRMZM2G000092,
GRMZM2G000124, GRMZM2G000129, GRMZM2G000278, GRMZM2G000427, GRMZM2G000483, GRMZM2G000566, GRMZM2G000622, GRMZM2G000632, GRMZM2G000749, GRMZM2G000825, GRMZM2G000937, GRMZM2G001421, GRMZM2G001500, GRMZM2G001777, GRMZM2G001956, GRMZM2G002529, GRMZM2G002569, GRMZM2G002630, GRMZM2G002858, GRMZM2G002903, GRMZM2G003014, GRMZM2G003028, GRMZM2G003124, GRMZM2G003379, GRMZM2G004090,
GRMZM2G004183, GRMZM2G004445, GRMZM2G004592, GRMZM2G004593, GRMZM2G004917, GRMZM2G004924, GRMZM2G005013, GRMZM2G005024, GRMZM2G005444, GRMZM2G005659, GRMZM2G005840, GRMZM2G005844, GRMZM2G006112, GRMZM2G006197, GRMZM2G006293, GRMZM2G006790, GRMZM2G006942, GRMZM2G006981, GRMZM2G007060, GRMZM2G007249, GRMZM2G007252, GRMZM2G007369, GRMZM2G007514, GRMZM2G007530, GRMZM2G007907,
GRMZM2G007948, GRMZM2G007997, GRMZM2G008029, GRMZM2G008406, GRMZM2G008468, GRMZM2G008663, GRMZM2G008687, GRMZM2G008710, GRMZM2G009114, GRMZM2G009214, GRMZM2G009406, GRMZM2G009448, GRMZM2G009624, GRMZM2G009936, GRMZM2G009994, GRMZM2G010044, GRMZM2G010149, GRMZM2G010156, GRMZM2G010257, GRMZM2G010315, GRMZM2G010362, GRMZM2G010363, GRMZM2G010384, GRMZM2G010494, GRMZM2G010539,
GRMZM2G010551, GRMZM2G010863, GRMZM2G010871, GRMZM2G010973, GRMZM2G011030, GRMZM2G011213, GRMZM2G011364, GRMZM2G011373, GRMZM2G011401, GRMZM2G011469, GRMZM2G011559, GRMZM2G011636, GRMZM2G011912, GRMZM2G011951, GRMZM2G012306, GRMZM2G012404, GRMZM2G012416, GRMZM2G012546, GRMZM2G013114, GRMZM2G013220, GRMZM2G013264, GRMZM2G013524, GRMZM2G013588, GRMZM2G013652, GRMZM2G013936,
GRMZM2G013986, GRMZM2G014193, GRMZM2G014240, GRMZM2G014387, GRMZM2G014419, GRMZM2G014444, GRMZM2G014612, GRMZM2G014618, GRMZM2G014716, GRMZM2G014832, GRMZM2G014917, GRMZM2G014977, GRMZM2G014981, GRMZM2G015159, GRMZM2G015219, GRMZM2G015355, GRMZM2G015384, GRMZM2G015426, GRMZM2G015432, GRMZM2G015441, GRMZM2G015578, GRMZM2G015784, GRMZM2G015908, GRMZM2G016079, GRMZM2G016176,
GRMZM2G016287, GRMZM2G016521, GRMZM2G016705, GRMZM2G016707, GRMZM2G016930, GRMZM2G016997, GRMZM2G017033, GRMZM2G017137, GRMZM2G017237, GRMZM2G017257, GRMZM2G017522, GRMZM2G017533, GRMZM2G017634, GRMZM2G017692, GRMZM2G017752, GRMZM2G017759, GRMZM2G017761, GRMZM2G017805, GRMZM2G017815, GRMZM2G018046, GRMZM2G018105, GRMZM2G018148, GRMZM2G018223, GRMZM2G018254, GRMZM2G018472,
GRMZM2G018578, GRMZM2G018593, GRMZM2G018607, GRMZM2G018855, GRMZM2G018885, GRMZM2G018974, GRMZM2G019284, GRMZM2G019291, GRMZM2G019501, GRMZM2G019799, GRMZM2G019863, GRMZM2G019974, GRMZM2G020096, GRMZM2G020201, GRMZM2G020305, GRMZM2G020492, GRMZM2G020548, GRMZM2G020594, GRMZM2G020738, GRMZM2G020805, GRMZM2G020814, GRMZM2G020840, GRMZM2G020940, GRMZM2G021270, GRMZM2G021480,
GRMZM2G021549, GRMZM2G021802, GRMZM2G021834, GRMZM2G022052, GRMZM2G022120, GRMZM2G022547, GRMZM2G022710, GRMZM2G022915, GRMZM2G023003, GRMZM2G023239, GRMZM2G023257, GRMZM2G023436, GRMZM2G023625, GRMZM2G023760, GRMZM2G023946, GRMZM2G023983, GRMZM2G023999, GRMZM2G024051, GRMZM2G024395, GRMZM2G024437, GRMZM2G024527, GRMZM2G024641, GRMZM2G024697, GRMZM2G024705, GRMZM2G024834,
GRMZM2G025002, GRMZM2G025048, GRMZM2G025070, GRMZM2G025126, GRMZM2G025250, GRMZM2G025255, GRMZM2G025264, GRMZM2G025303, GRMZM2G025340, GRMZM2G025429, GRMZM2G025671, GRMZM2G025731, GRMZM2G026258, GRMZM2G026558, GRMZM2G026597, GRMZM2G026614, GRMZM2G026802, GRMZM2G027007, GRMZM2G027115, GRMZM2G027131, GRMZM2G027344, GRMZM2G027522, GRMZM2G027546, GRMZM2G027723, GRMZM2G028005,
GRMZM2G028007, GRMZM2G028014, GRMZM2G028104, GRMZM2G029038, GRMZM2G029543, GRMZM2G029690, GRMZM2G029720, GRMZM2G029810, GRMZM2G029824, GRMZM2G030038, GRMZM2G030118, GRMZM2G030241, GRMZM2G030259, GRMZM2G030646, GRMZM2G030794, GRMZM2G030823, GRMZM2G030945, GRMZM2G031298, GRMZM2G031432, GRMZM2G031545, GRMZM2G031719, GRMZM2G031893, GRMZM2G031917, GRMZM2G031991, GRMZM2G031993,
GRMZM2G032140, GRMZM2G032154, GRMZM2G032282, GRMZM2G032339, GRMZM2G032537, GRMZM2G032564, GRMZM2G032594, GRMZM2G032682, GRMZM2G032751, GRMZM2G032847, GRMZM2G032878, GRMZM2G033086, GRMZM2G033138, GRMZM2G033175, GRMZM2G033236, GRMZM2G033388, GRMZM2G033566, GRMZM2G033570, GRMZM2G033926, GRMZM2G033931, GRMZM2G034326, GRMZM2G034421, GRMZM2G034511, GRMZM2G034647, GRMZM2G034684,
GRMZM2G034727, GRMZM2G034737, GRMZM2G034748, GRMZM2G034855, GRMZM2G034927, GRMZM2G034932, GRMZM2G034985, GRMZM2G035023, GRMZM2G035098, GRMZM2G035189, GRMZM2G035445, GRMZM2G035531, GRMZM2G035574, GRMZM2G035701, GRMZM2G035820, GRMZM2G035826, GRMZM2G036019, GRMZM2G036245, GRMZM2G036286, GRMZM2G036288, GRMZM2G036455, GRMZM2G036534, GRMZM2G036720, GRMZM2G036832, GRMZM2G036912,
GRMZM2G037140, GRMZM2G037299, GRMZM2G037322, GRMZM2G037342, GRMZM2G037378, GRMZM2G037500, GRMZM2G037624, GRMZM2G037792, GRMZM2G037882, GRMZM2G037923, GRMZM2G038050, GRMZM2G038479, GRMZM2G038791, GRMZM2G038855, GRMZM2G038882, GRMZM2G039016, GRMZM2G039094, GRMZM2G039525, GRMZM2G039542, GRMZM2G039725, GRMZM2G039776, GRMZM2G039857, GRMZM2G039919, GRMZM2G039968, GRMZM2G040369,
GRMZM2G040382, GRMZM2G040397, GRMZM2G040493, GRMZM2G040811, GRMZM2G040828, GRMZM2G040924, GRMZM2G041317, GRMZM2G041518, GRMZM2G041642, GRMZM2G041961, GRMZM2G042477, GRMZM2G042506, GRMZM2G042602, GRMZM2G042607, GRMZM2G042838, GRMZM2G043109, GRMZM2G043141, GRMZM2G043226, GRMZM2G043353, GRMZM2G043383, GRMZM2G043394, GRMZM2G043396, GRMZM2G043569, GRMZM2G043584, GRMZM2G043602,
GRMZM2G043636, GRMZM2G043663, GRMZM2G043893, GRMZM2G043955, GRMZM2G044237, GRMZM2G044269, GRMZM2G044281, GRMZM2G044306, GRMZM2G044317, GRMZM2G044388, GRMZM2G044493, GRMZM2G044498, GRMZM2G044550, GRMZM2G045027, GRMZM2G045259, GRMZM2G045303, GRMZM2G045944, GRMZM2G045981, GRMZM2G046058, GRMZM2G046076, GRMZM2G046111, GRMZM2G046618, GRMZM2G046776, GRMZM2G046885, GRMZM2G046916,
GRMZM2G046952, GRMZM2G047018, GRMZM2G047362, GRMZM2G047434, GRMZM2G047533, GRMZM2G047637, GRMZM2G048305, GRMZM2G048537, GRMZM2G048549, GRMZM2G048644, GRMZM2G048651, GRMZM2G048697, GRMZM2G049173, GRMZM2G049351, GRMZM2G049390, GRMZM2G049613, GRMZM2G049641, GRMZM2G049693, GRMZM2G049902, GRMZM2G049921, GRMZM2G049954, GRMZM2G050003, GRMZM2G051002, GRMZM2G051009, GRMZM2G051042,
GRMZM2G051247, GRMZM2G051677, GRMZM2G051790, GRMZM2G051836, GRMZM2G051866, GRMZM2G051932, GRMZM2G052036, GRMZM2G052175, GRMZM2G052279, GRMZM2G052352, GRMZM2G052389, GRMZM2G052402, GRMZM2G052720, GRMZM2G053071, GRMZM2G053239, GRMZM2G053273, GRMZM2G053384, GRMZM2G053434, GRMZM2G053764, GRMZM2G053868, GRMZM2G053890, GRMZM2G054050, GRMZM2G054537, GRMZM2G054678, GRMZM2G054916,
GRMZM2G055070, GRMZM2G055320, GRMZM2G055566, GRMZM2G055657, GRMZM2G056151, GRMZM2G056393, GRMZM2G056695, GRMZM2G056702, GRMZM2G056773, GRMZM2G056989, GRMZM2G057296, GRMZM2G057305, GRMZM2G057328, GRMZM2G057483, GRMZM2G057646, GRMZM2G057672, GRMZM2G057753, GRMZM2G058024, GRMZM2G058155, GRMZM2G058276, GRMZM2G058364, GRMZM2G058474, GRMZM2G058531, GRMZM2G058884, GRMZM2G059033,
GRMZM2G059302, GRMZM2G059361, GRMZM2G059365, GRMZM2G059663, GRMZM2G059669, GRMZM2G059671, GRMZM2G059753, GRMZM2G059825, GRMZM2G059851, GRMZM2G059877, GRMZM2G060216, GRMZM2G060383, GRMZM2G060561, GRMZM2G060715, GRMZM2G060723, GRMZM2G060811, GRMZM2G060817, GRMZM2G060822, GRMZM2G060842, GRMZM2G060857, GRMZM2G061023, GRMZM2G061292, GRMZM2G061542, GRMZM2G061609, GRMZM2G061704,
GRMZM2G061890, GRMZM2G062042, GRMZM2G062076, GRMZM2G062199, GRMZM2G062245, GRMZM2G062260, GRMZM2G062373, GRMZM2G062416, GRMZM2G062424, GRMZM2G062471, GRMZM2G062499, GRMZM2G062996, GRMZM2G063048, GRMZM2G063156, GRMZM2G063184, GRMZM2G063342, GRMZM2G063420, GRMZM2G063498, GRMZM2G063503, GRMZM2G063632, GRMZM2G063657, GRMZM2G064001, GRMZM2G064124, GRMZM2G064366, GRMZM2G064584,
GRMZM2G064603, GRMZM2G064723, GRMZM2G064767, GRMZM2G064799, GRMZM2G064852, GRMZM2G064873, GRMZM2G065268, GRMZM2G065344, GRMZM2G065461, GRMZM2G065566, GRMZM2G065593, GRMZM2G065868, GRMZM2G066029, GRMZM2G066213, GRMZM2G066352, GRMZM2G066400, GRMZM2G066587, GRMZM2G066867, GRMZM2G066876, GRMZM2G066932, GRMZM2G066981, GRMZM2G067424, GRMZM2G067450, GRMZM2G067520, GRMZM2G067702,
GRMZM2G067735, GRMZM2G067865, GRMZM2G067946, GRMZM2G068239, GRMZM2G068265, GRMZM2G068323, GRMZM2G068476, GRMZM2G069146, GRMZM2G069174, GRMZM2G069274, GRMZM2G069295, GRMZM2G069455, GRMZM2G069486, GRMZM2G069500, GRMZM2G069511, GRMZM2G069664, GRMZM2G070034, GRMZM2G070178, GRMZM2G070304, GRMZM2G070392, GRMZM2G070468, GRMZM2G070542, GRMZM2G070713, GRMZM2G070837, GRMZM2G070913,
GRMZM2G071253, GRMZM2G071307, GRMZM2G071478, GRMZM2G071620, GRMZM2G071675, GRMZM2G072048, GRMZM2G072156, GRMZM2G072210, GRMZM2G072337, GRMZM2G072406, GRMZM2G072456, GRMZM2G072573, GRMZM2G072669, GRMZM2G072898, GRMZM2G072909, GRMZM2G073150, GRMZM2G073250, GRMZM2G073460, GRMZM2G073495, GRMZM2G073504, GRMZM2G073584, GRMZM2G073609, GRMZM2G073630, GRMZM2G073743, GRMZM2G073888,
GRMZM2G073929, GRMZM2G073931, GRMZM2G073982, GRMZM2G074082, GRMZM2G074393, GRMZM2G074450, GRMZM2G074599, GRMZM2G074775, GRMZM2G074805, GRMZM2G074818, GRMZM2G074956, GRMZM2G074987, GRMZM2G075019, GRMZM2G075081, GRMZM2G075132, GRMZM2G075140, GRMZM2G075145, GRMZM2G075223, GRMZM2G075227, GRMZM2G075415, GRMZM2G075488, GRMZM2G075594, GRMZM2G075680, GRMZM2G075828, GRMZM2G075988,
GRMZM2G076327, GRMZM2G076387, GRMZM2G076392, GRMZM2G076537, GRMZM2G076896, GRMZM2G076943, GRMZM2G077082, GRMZM2G077333, GRMZM2G077428, GRMZM2G077458, GRMZM2G077612, GRMZM2G078440, GRMZM2G078469, GRMZM2G078508, GRMZM2G078576, GRMZM2G078612, GRMZM2G078638, GRMZM2G078946, GRMZM2G079089, GRMZM2G079308, GRMZM2G079321, GRMZM2G079389, GRMZM2G079817, GRMZM2G079915, GRMZM2G079925,
GRMZM2G080174, GRMZM2G080262, GRMZM2G080439, GRMZM2G080512, GRMZM2G080917, GRMZM2G080940, GRMZM2G081160, GRMZM2G081251, GRMZM2G081387, GRMZM2G081462, GRMZM2G081486, GRMZM2G081668, GRMZM2G081774, GRMZM2G081888, GRMZM2G081949, GRMZM2G081963, GRMZM2G082097, GRMZM2G082131, GRMZM2G082205, GRMZM2G082207, GRMZM2G082490, GRMZM2G082581, GRMZM2G082964, GRMZM2G083347, GRMZM2G083453,
GRMZM2G083477, GRMZM2G083497, GRMZM2G083643, GRMZM2G083725, GRMZM2G084248, GRMZM2G084465, GRMZM2G084757, GRMZM2G084859, GRMZM2G085068, GRMZM2G085117, GRMZM2G085255, GRMZM2G085408, GRMZM2G085409, GRMZM2G085538, GRMZM2G085550, GRMZM2G085718, GRMZM2G086003, GRMZM2G086032, GRMZM2G086285, GRMZM2G086464, GRMZM2G086876, GRMZM2G086880, GRMZM2G086904, GRMZM2G086906, GRMZM2G086964,
GRMZM2G087030, GRMZM2G087350, GRMZM2G087612, GRMZM2G087714, GRMZM2G087724, GRMZM2G087753, GRMZM2G087878, GRMZM2G087880, GRMZM2G087924, GRMZM2G088005, GRMZM2G088086, GRMZM2G088121, GRMZM2G088124, GRMZM2G088356, GRMZM2G088737, GRMZM2G088761, GRMZM2G088797, GRMZM2G089086, GRMZM2G089106, GRMZM2G089118, GRMZM2G089136, GRMZM2G089421, GRMZM2G089472, GRMZM2G089750, GRMZM2G089873,
GRMZM2G089936, GRMZM2G089952, GRMZM2G089959, GRMZM2G090114, GRMZM2G090381, GRMZM2G090422, GRMZM2G090469, GRMZM2G090500, GRMZM2G090542, GRMZM2G091031, GRMZM2G091088, GRMZM2G091201, GRMZM2G091243, GRMZM2G091278, GRMZM2G091373, GRMZM2G091397, GRMZM2G091448, GRMZM2G091592, GRMZM2G091964, GRMZM2G092018, GRMZM2G092165, GRMZM2G092365, GRMZM2G092391, GRMZM2G092586, GRMZM2G092758,
GRMZM2G093132, GRMZM2G093276, GRMZM2G093446, GRMZM2G093643, GRMZM2G093902, GRMZM2G093964, GRMZM2G094077, GRMZM2G094269, GRMZM2G094360, GRMZM2G094589, GRMZM2G094664, GRMZM2G094713, GRMZM2G094781, GRMZM2G094831, GRMZM2G095124, GRMZM2G095261, GRMZM2G095326, GRMZM2G095646, GRMZM2G095727, GRMZM2G095851, GRMZM2G096090, GRMZM2G096370, GRMZM2G096389, GRMZM2G096403, GRMZM2G096431,
GRMZM2G096435, GRMZM2G096458, GRMZM2G096548, GRMZM2G096585, GRMZM2G096622, GRMZM2G096713, GRMZM2G096814, GRMZM2G097032, GRMZM2G097249, GRMZM2G097258, GRMZM2G097282, GRMZM2G097297, GRMZM2G097502, GRMZM2G097812, GRMZM2G097989, GRMZM2G098042, GRMZM2G098174, GRMZM2G098203, GRMZM2G098667, GRMZM2G098712, GRMZM2G098912, GRMZM2G098957, GRMZM2G099074, GRMZM2G099082, GRMZM2G099239,
GRMZM2G099253, GRMZM2G099622, GRMZM2G099745, GRMZM2G100118, GRMZM2G100402, GRMZM2G100412, GRMZM2G100754, GRMZM2G101149, GRMZM2G101282, GRMZM2G101393, GRMZM2G101533, GRMZM2G101646, GRMZM2G101664, GRMZM2G101689, GRMZM2G101702, GRMZM2G101711, GRMZM2G101856, GRMZM2G102075, GRMZM2G102216, GRMZM2G102255, GRMZM2G102471, GRMZM2G102548, GRMZM2G102583, GRMZM2G102829, GRMZM2G103047,
GRMZM2G103169, GRMZM2G103595, GRMZM2G103617, GRMZM2G104234, GRMZM2G104258, GRMZM2G104269, GRMZM2G104288, GRMZM2G104307, GRMZM2G104325, GRMZM2G104397, GRMZM2G104456, GRMZM2G104632, GRMZM2G104847, GRMZM2G104920, GRMZM2G104925, GRMZM2G105256, GRMZM2G105307, GRMZM2G105417, GRMZM2G105429, GRMZM2G105501, GRMZM2G105775, GRMZM2G105822, GRMZM2G105844, GRMZM2G105874, GRMZM2G105987,
GRMZM2G106133, GRMZM2G106143, GRMZM2G106336, GRMZM2G106531, GRMZM2G106694, GRMZM2G106834, GRMZM2G107120, GRMZM2G107163, GRMZM2G107187, GRMZM2G107226, GRMZM2G107395, GRMZM2G107406, GRMZM2G107479, GRMZM2G107562, GRMZM2G107679, GRMZM2G107686, GRMZM2G107886, GRMZM2G107926, GRMZM2G108267, GRMZM2G108565, GRMZM2G108904, GRMZM2G109144, GRMZM2G109175, GRMZM2G109284, GRMZM2G109865,
GRMZM2G109987, GRMZM2G110063, GRMZM2G110119, GRMZM2G110131, GRMZM2G110298, GRMZM2G110328, GRMZM2G110358, GRMZM2G110714, GRMZM2G110834, GRMZM2G110851, GRMZM2G110997, GRMZM2G111015, GRMZM2G111225, GRMZM2G111324, GRMZM2G111510, GRMZM2G111579, GRMZM2G111903, GRMZM2G111964, GRMZM2G112003, GRMZM2G112015, GRMZM2G112057, GRMZM2G112074, GRMZM2G112198, GRMZM2G112524, GRMZM2G112756,
GRMZM2G113052, GRMZM2G113159, GRMZM2G113319, GRMZM2G113418, GRMZM2G113532, GRMZM2G113583, GRMZM2G113750, GRMZM2G113779, GRMZM2G113902, GRMZM2G114131, GRMZM2G114182, GRMZM2G114192, GRMZM2G114234, GRMZM2G114681, GRMZM2G114756, GRMZM2G114816, GRMZM2G114992, GRMZM2G115162, GRMZM2G115357, GRMZM2G115630, GRMZM2G115660, GRMZM2G115707, GRMZM2G115812, GRMZM2G115825, GRMZM2G115909,
GRMZM2G115948, GRMZM2G115972, GRMZM2G115975, GRMZM2G116079, GRMZM2G116427, GRMZM2G116750, GRMZM2G116939, GRMZM2G117007, GRMZM2G117060, GRMZM2G117108, GRMZM2G117113, GRMZM2G117222, GRMZM2G117228, GRMZM2G117369, GRMZM2G117401, GRMZM2G117458, GRMZM2G117564, GRMZM2G117858, GRMZM2G118082, GRMZM2G118099, GRMZM2G118312, GRMZM2G118362, GRMZM2G118586, GRMZM2G119305, GRMZM2G119359,
GRMZM2G119523, GRMZM2G119717, GRMZM2G119745, GRMZM2G119890, GRMZM2G119941, GRMZM2G119998, GRMZM2G120167, GRMZM2G120202, GRMZM2G120539, GRMZM2G120661, GRMZM2G120717, GRMZM2G120784, GRMZM2G121278, GRMZM2G121333, GRMZM2G121502, GRMZM2G121570, GRMZM2G121704, GRMZM2G121871, GRMZM2G121942, GRMZM2G122013, GRMZM2G122039, GRMZM2G122160, GRMZM2G122330, GRMZM2G122706, GRMZM2G122734,
GRMZM2G123063, GRMZM2G123096, GRMZM2G123128, GRMZM2G123159, GRMZM2G123815, GRMZM2G124051, GRMZM2G124066, GRMZM2G124143, GRMZM2G124151, GRMZM2G124239, GRMZM2G124317, GRMZM2G124365, GRMZM2G124396, GRMZM2G124421, GRMZM2G124540, GRMZM2G124602, GRMZM2G124658, GRMZM2G124701, GRMZM2G124739, GRMZM2G124802, GRMZM2G124820, GRMZM2G125081, GRMZM2G125193, GRMZM2G125969, GRMZM2G126010,
GRMZM2G126038, GRMZM2G126196, GRMZM2G126447, GRMZM2G126481, GRMZM2G126505, GRMZM2G126507, GRMZM2G126517, GRMZM2G126745, GRMZM2G126795, GRMZM2G126812, GRMZM2G126817, GRMZM2G127080, GRMZM2G127123, GRMZM2G127266, GRMZM2G127404, GRMZM2G127478, GRMZM2G127546, GRMZM2G127714, GRMZM2G127729, GRMZM2G127798, GRMZM2G128012, GRMZM2G128146, GRMZM2G128268, GRMZM2G128399, GRMZM2G128515

Family: ERF
